Protoheme biosynthesis in Filibacter tadaridae

Class: Porphyrin-containing compound metabolism. Proteins placed by automatic annotation (unreviewed entries).

Member: coproporphyrinogen III oxidase (coproporphyrin-forming) (EC 1.3.3.15). Genes: hemY (FILTAD_01042, A0A3P5X1U6)
  coproporphyrinogen III + 3 O2 = coproporphyrin III + 3 H2O2 [RHEA:43436]
Member: coproporphyrin ferrochelatase (EC 4.99.1.9). Genes: hemH (FILTAD_01043, A0A3P5WZU0)
  Fe-coproporphyrin III + 2 H(+) = coproporphyrin III + Fe(2+) [RHEA:49572]
